Organism: Mediterraneibacter torques. Proteins placed by automatic annotation (unreviewed entries).

Sub-pathway: N(2)-acetyl-L-ornithine from L-glutamate
Step 1 of 4: amino-acid N-acetyltransferase (EC 2.3.1.1); glutamate N-acetyltransferase (EC 2.3.1.35). Genes: argJ (RTSSTS7063_01401, A0A173U4G0)
  L-glutamate + acetyl-CoA = N-acetyl-L-glutamate + CoA + H(+) [RHEA:24292]
  N(2)-acetyl-L-ornithine + L-glutamate = N-acetyl-L-glutamate + L-ornithine [RHEA:15349]
Step 2 of 4: acetylglutamate kinase (EC 2.7.2.8). Genes: argB (RTSSTS7063_01400, A0A564TKJ1)
  N-acetyl-L-glutamate + ATP = N-acetyl-L-glutamyl 5-phosphate + ADP [RHEA:14629]
Step 3 of 4: N-acetyl-gamma-glutamyl-phosphate reductase (EC 1.2.1.38). Genes: argC (RTSSTS7063_01403, A0A174ZBM4)
  N-acetyl-L-glutamate 5-semialdehyde + phosphate + NADP(+) = N-acetyl-L-glutamyl 5-phosphate + NADPH + H(+) [RHEA:21588]
Step 4 of 4: acetylornithine transaminase (EC 2.6.1.11). Genes: argD_1 (RTSSTS7063_01399, A0A564TKL4)
  N(2)-acetyl-L-ornithine + 2-oxoglutarate = N-acetyl-L-glutamate 5-semialdehyde + L-glutamate [RHEA:18049]

Sub-pathway: carbamoyl phosphate from bicarbonate
Step 1 of 1: carbamoyl-phosphate synthase (glutamine-hydrolyzing) (EC 6.3.5.5). Genes: carA (RTSSTS7063_01611, A0A564TSE7)
  hydrogencarbonate + L-glutamine + 2 ATP + H2O = carbamoyl phosphate + L-glutamate + 2 ADP + phosphate + 2 H(+) [RHEA:18633]
  L-glutamine + H2O = L-glutamate + NH4(+) [RHEA:15889]
Step 1 of 1: carbamoyl-phosphate synthase (glutamine-hydrolyzing) (EC 6.3.5.5); carbamoyl-phosphate synthase (ammonia) (EC 6.3.4.16). Genes: carB (RTSSTS7063_01612, A0A656CQH9)
  hydrogencarbonate + L-glutamine + 2 ATP + H2O = carbamoyl phosphate + L-glutamate + 2 ADP + phosphate + 2 H(+) [RHEA:18633]
  hydrogencarbonate + NH4(+) + 2 ATP = carbamoyl phosphate + 2 ADP + phosphate + 2 H(+) [RHEA:18029]

Sub-pathway: L-arginine from L-ornithine and carbamoyl phosphate
Step 2 of 3: argininosuccinate synthase (EC 6.3.4.5). Genes: argG (RTSSTS7063_01404, A0A174S655)
  L-citrulline + L-aspartate + ATP = 2-(N(omega)-L-arginino)succinate + AMP + diphosphate + H(+) [RHEA:10932]
Step 3 of 3: argininosuccinate lyase (EC 4.3.2.1). Genes: argH (RTSSTS7063_01119, A0A564TB89)
  2-(N(omega)-L-arginino)succinate = fumarate + L-arginine [RHEA:24020]

Not placed at a step:
Other members. Genes: argR (RTSSTS7063_00940, A0A174ZNY2)

Pathway: L-arginine biosynthesis (amino-acid biosynthesis) in Mediterraneibacter torques.
